beta-Lactam resistance - Granulosicoccus antarcticus
KEGG pathway gai01501
Organism: Granulosicoccus antarcticus (Prokaryotes > Bacteria > other Gammaproteobacteria > Granulosicoccus)
The steps and any description are KEGG's general ones. This genome's genes are matched to them by orthology.
Class: Human Diseases > Drug resistance: antimicrobial

The beta-lactam antibiotics are the most widely used group of antibiotics, which exert their effect by interfering with the structural crosslinking of peptidoglycans in bacterial cell walls. Over the past decades, a rapid increase in the number of beta-lactam-resistant clinical isolates is observed. Bacterial resistance to beta-lactam antibiotics can be achieved by any of the following strategies: producing inactivating enzymes called beta-lactamases, altering the beta-lactam targets of penicillin-binding proteins (PBPs), reducing transport of beta-lactams into the periplasmic space via changes in porins, and using the mechanisms for exclusion of beta-lactams by way of efflux pumps. Resistance may result from intrinsic properties of organisms, through gene mutations, and through plasmid- and transposon-specified genes.

## Interactions and regulation (reference wiring, genes placed by orthology)
* hopP activates beta-Lactam antibiotics.
* beta-Lactam antibiotics inhibits mrcA, ftsI and the complex of acrB/bepE + mdtA_2 group (mdtA_2, ttgD, ttgA, mdtA_5) + tolC_1 group (tolC_1, tolC_2, tolC_3, IMCC3135_32615 [tolC], IMCC3135_14820 [oprM]).
* beta-Lactam antibiotics indirectly activates IMCC3135_00335 [ampG] and oppA group (oppA, oppB, oppC_1, gsiA_3).

## Genes
* mdtA_2 (IMCC3135_14815): Multidrug resistance protein MdtA [K03585]
* ttgD (IMCC3135_17675): Toluene efflux pump periplasmic linker protein TtgD [K03585]
* ttgA (IMCC3135_19735): putative efflux pump periplasmic linker TtgA [K03585]
* mdtA_5 (IMCC3135_31740): Multidrug resistance protein MdtA [K03585]
* ftsI (IMCC3135_29210): Peptidoglycan synthase FtsI [K03587; EC 3.4.16.4]
* mrcA (IMCC3135_05115): Penicillin-binding protein 1A [K05366; EC 2.4.99.28, 3.4.16.4]
* IMCC3135_00335: hypothetical protein [K08218]
* hopP (IMCC3135_03530): Monosaccharide porin [K09476]
* gsiA_3 (IMCC3135_14840): Glutathione import ATP-binding protein GsiA [K10823, K15583]
* tolC_1 (IMCC3135_06875): Outer membrane protein TolC [K12340]
* tolC_2 (IMCC3135_14060): Outer membrane protein TolC [K12340]
* tolC_3 (IMCC3135_19725): Outer membrane protein TolC [K12340]
* IMCC3135_32615: hypothetical protein [K12340]
* oppA (IMCC3135_14825): Periplasmic oligopeptide-binding protein [K15580]
* oppB (IMCC3135_14830): Oligopeptide transport system permease protein OppB [K15581]
* oppC_1 (IMCC3135_14835): Oligopeptide transport system permease protein OppC [K15582]
* acrB (IMCC3135_19730): Multidrug efflux pump subunit AcrB [K18138]
* bepE (IMCC3135_31745): Efflux pump membrane transporter BepE [K18138]
* IMCC3135_14820: hypothetical protein [K18139]
